Phytohormone action > strigolactone > biosynthesis
Chenopodium quinoa, MapMan bin assignment (PLAZA 5.0)

Identifier: 11.9.1
Parent bin: Phytohormone action > strigolactone
Child terms with annotated genes: Phytohormone action > strigolactone > biosynthesis > carotenoid cleavage dioxygenase (CCD7) (2); Phytohormone action > strigolactone > biosynthesis > carotenoid cleavage dioxygenase (CCD8) (3); Phytohormone action > strigolactone > biosynthesis > monooxygenase (MAX1) (2); Phytohormone action > strigolactone > biosynthesis > oxidoreductase (LBO) (2)

Phytohormone action > strigolactone > biosynthesis > carotenoid cleavage dioxygenase (CCD7) (2):
AUR62013699, LOC110713951

Phytohormone action > strigolactone > biosynthesis > carotenoid cleavage dioxygenase (CCD8) (3):
- AUR62009284
- AUR62039699
- AUR62044294

Phytohormone action > strigolactone > biosynthesis > monooxygenase (MAX1) (2):
- LOC110705422 (cytochrome P450 711A1-like)
- AUR62039130

Phytohormone action > strigolactone > biosynthesis > oxidoreductase (LBO) (2):
LOC110689232 LOC110734507
